A KEGG organism pathway
Organism: Azospirillum humicireducens (Prokaryotes > Bacteria > Alphaproteobacteria > Azospirillum)
The steps and any description are KEGG's general ones. This genome's genes are matched to them by orthology.

Reaction sequence 1
Step 1: CO2 + D-Ribulose 1,5-bisphosphate => 3-Phospho-D-glycerate. D-Ribulose 1,5-bisphosphate + CO2 + H2O <=> 2 3-Phospho-D-glycerate (R00024, EC 4.1.1.39). Catalysed by ribulose-bisphosphate carboxylase large chain: rbcL (A6A40_28740); ribulose-bisphosphate carboxylase small chain: A6A40_28745.
Step 2: 3-Phospho-D-glycerate => 3-Phospho-D-glyceroyl phosphate. ATP + 3-Phospho-D-glycerate <=> ADP + 3-Phospho-D-glyceroyl phosphate (R01512, EC 2.7.2.3). Catalysed by phosphoglycerate kinase: pgk (A6A40_10440).
Step 3: 3-Phospho-D-glyceroyl phosphate => D-Glyceraldehyde 3-phosphate. D-Glyceraldehyde 3-phosphate + Orthophosphate + NAD+ <=> 3-Phospho-D-glyceroyl phosphate + NADH + H+ (R01061, EC 1.2.1.12). Catalysed by glyceraldehyde 3-phosphate dehydrogenase (phosphorylating): gap (A6A40_03350).
Step 4: D-Glyceraldehyde 3-phosphate <=> Glycerone phosphate (R01015, EC 5.3.1.1). Catalysed by triosephosphate isomerase (TIM): A6A40_05750.
Step 5: D-Glyceraldehyde 3-phosphate + Glycerone phosphate => D-Fructose 1,6-bisphosphate. D-Fructose 1,6-bisphosphate <=> Glycerone phosphate + D-Glyceraldehyde 3-phosphate (R01068, EC 4.1.2.13). Catalysed by fructose-bisphosphate aldolase, class II: A6A40_28775.
Step 6: D-Fructose 1,6-bisphosphate => D-Fructose 6-phosphate. D-Fructose 1,6-bisphosphate + H2O <=> D-Fructose 6-phosphate + Orthophosphate (R00762, EC 3.1.3.11). Catalysed by fructose-1,6-bisphosphatase II / sedoheptulose-1,7-bisphosphatase: glpX (A6A40_06575).
Step 7: D-Fructose 6-phosphate + D-Glyceraldehyde 3-phosphate <=> D-Erythrose 4-phosphate + D-Xylulose 5-phosphate (R01067, EC 2.2.1.1). Catalysed by transketolase: tkt (A6A40_03355), tkt (A6A40_16795), A6A40_21965, A6A40_21970, tkt (A6A40_28770).
Step 8: D-Erythrose 4-phosphate + Glycerone phosphate => Sedoheptulose 1,7-bisphosphate. Sedoheptulose 1,7-bisphosphate <=> Glycerone phosphate + D-Erythrose 4-phosphate (R01829, EC 4.1.2.13). Catalysed by fructose-bisphosphate aldolase, class II: A6A40_28775.
Step 9: From the product of step 7: D-Erythrose 4-phosphate + D-Fructose 6-phosphate => Sedoheptulose 7-phosphate + D-Glyceraldehyde 3-phosphate. Sedoheptulose 7-phosphate + D-Glyceraldehyde 3-phosphate <=> D-Erythrose 4-phosphate + D-Fructose 6-phosphate (R08575, EC 2.2.1.2). Catalysed by transaldolase: fsa (A6A40_10365).
Step 10: From the product of step 8: Sedoheptulose 1,7-bisphosphate => Sedoheptulose 7-phosphate. Sedoheptulose 1,7-bisphosphate + H2O <=> Sedoheptulose 7-phosphate + Orthophosphate (R01845, EC 3.1.3.11, 3.1.3.37). Catalysed by fructose-1,6-bisphosphatase II / sedoheptulose-1,7-bisphosphatase: glpX.
Step 11: Sedoheptulose 7-phosphate + D-Glyceraldehyde 3-phosphate <=> D-Ribose 5-phosphate + D-Xylulose 5-phosphate (R01641, EC 2.2.1.1). Catalysed by transketolase: tkt, A6A40_21965, A6A40_21970.
Step 12: D-Ribose 5-phosphate <=> D-Ribulose 5-phosphate (R01056, EC 5.3.1.6). Catalysed by ribose 5-phosphate isomerase B: rpiB (A6A40_03565).
Step 13: From the product of step 11: D-Xylulose 5-phosphate => D-Ribulose 5-phosphate. D-Ribulose 5-phosphate <=> D-Xylulose 5-phosphate (R01529, EC 5.1.3.1). Catalysed by ribulose-phosphate 3-epimerase: A6A40_05315, rpe (A6A40_28750).
Step 14: D-Ribulose 5-phosphate => D-Ribulose 1,5-bisphosphate. ATP + D-Ribulose 5-phosphate <=> ADP + D-Ribulose 1,5-bisphosphate (R01523, EC 2.7.1.19). Catalysed by phosphoribulokinase: A6A40_28765.

Reaction sequence 2
Step 1: Phosphoenolpyruvate + CO2 => Oxaloacetate. Orthophosphate + Oxaloacetate <=> H2O + Phosphoenolpyruvate + CO2 (R00345, EC 4.1.1.31). Catalysed by phosphoenolpyruvate carboxylase: A6A40_13150.
Step 2: Oxaloacetate => (S)-Malate. (S)-Malate + NAD+ <=> Oxaloacetate + NADH + H+ (R00342, EC 1.1.1.37). Catalysed by malate dehydrogenase: mdh (A6A40_00810).

Reaction sequence 3
Step 1: (S)-Malate <=> Pyruvate + CO2. (S)-Malate + NADP+ <=> Pyruvate + CO2 + NADPH + H+ (R00216, EC 1.1.1.40). Catalysed by malate dehydrogenase (oxaloacetate-decarboxylating)(NADP+): A6A40_12075, A6A40_20255, A6A40_30040.
Step 2: Pyruvate => Phosphoenolpyruvate. ATP + Pyruvate + Orthophosphate <=> AMP + Phosphoenolpyruvate + Diphosphate (R00206, EC 2.7.9.1). Catalysed by pyruvate, orthophosphate dikinase: A6A40_00705, A6A40_21685.

Compounds on the reference map, across all species
H2O; CO2; Pyruvate; Oxaloacetate; L-Alanine; L-Aspartate; Phosphoenolpyruvate; D-Fructose 6-phosphate; Glycerone phosphate; D-Ribose 5-phosphate; D-Glyceraldehyde 3-phosphate; (S)-Malate; 3-Phospho-D-glycerate; D-Ribulose 5-phosphate; D-Xylulose 5-phosphate; 3-Phospho-D-glyceroyl phosphate; D-Erythrose 4-phosphate; D-Fructose 1,6-bisphosphate; Sedoheptulose 1,7-bisphosphate; D-Ribulose 1,5-bisphosphate; Sedoheptulose 7-phosphate

This pathway is Carbon fixation in photosynthetic organisms - Azospirillum humicireducens.
KEGG pathway ahu00710
Class: Metabolism > Energy metabolism

Modules complete in this genome
  CAM (Crassulacean acid metabolism), dark (M00168)
  Reductive pentose phosphate cycle (Calvin cycle) (M00165)
  CAM (Crassulacean acid metabolism), light (M00169)

Related pathways
  Glycolysis / Gluconeogenesis; Phenylalanine, tyrosine and tryptophan biosynthesis; Glyoxylate and dicarboxylate metabolism; Other carbon fixation pathways
